MapMan bin: Carbohydrate metabolism > nucleotide sugar biosynthesis > GDP-L-fucose biosynthesis > de novo biosynthesis > GDP-D-mannose 4,6-dehydratase (MUR1)
Species: Oryza sativa ssp. japonica
Database: MapMan bin assignment (PLAZA 5.0)
Identifier: 3.13.2.1.1
Parent bin: Carbohydrate metabolism > nucleotide sugar biosynthesis > GDP-L-fucose biosynthesis > de novo biosynthesis

Genes assigned to this bin (1):
- LOC4340050 (GDP-mannose 4,6 dehydratase 1)
